Glycolysis in Methylomicrobium album BG8

Class: Carbohydrate degradation. Proteins placed by automatic annotation (unreviewed entries).

Sub-pathway: D-glyceraldehyde 3-phosphate and glycerone phosphate from D-glucose
Step 2 of 4: glucose-6-phosphate isomerase (EC 5.3.1.9). Genes: pgi (Metal_3213, H8GPD8), pgi (Metal_0851, H8GR21)
  alpha-D-glucose 6-phosphate = beta-D-fructose 6-phosphate [RHEA:11816]
Step 3 of 4: diphosphate--fructose-6-phosphate 1-phosphotransferase (EC 2.7.1.90). Genes: pfp (Metal_1094, H8GHC1)
  beta-D-fructose 6-phosphate + diphosphate = beta-D-fructose 1,6-bisphosphate + phosphate + H(+) [RHEA:13613]
Step 4 of 4: fructose-bisphosphate aldolase (EC 4.1.2.13). Genes: Metal_3459 (H8GRC9)
  beta-D-fructose 1,6-bisphosphate = D-glyceraldehyde 3-phosphate + dihydroxyacetone phosphate [RHEA:14729]

Sub-pathway: D-glyceraldehyde 3-phosphate from glycerone phosphate
Step 1 of 1: triose-phosphate isomerase (EC 5.3.1.1). Genes: tpiA (Metal_2141, H8GR67)
  D-glyceraldehyde 3-phosphate = dihydroxyacetone phosphate [RHEA:18585]

Sub-pathway: pyruvate from D-glyceraldehyde 3-phosphate
Step 2 of 5: phosphoglycerate kinase (EC 2.7.2.3). Genes: pgk (Metal_1705, H8GMS3)
  (2R)-3-phosphoglycerate + ATP = (2R)-3-phospho-glyceroyl phosphate + ADP [RHEA:14801]
Step 3 of 5: phosphoglycerate mutase (2,3-diphosphoglycerate-dependent) (EC 5.4.2.11); phosphoglycerate mutase (2,3-diphosphoglycerate-independent) (EC 5.4.2.12). Genes: Metal_2975 (H8GMD1)
  (2R)-2-phosphoglycerate = (2R)-3-phosphoglycerate [RHEA:15901]
Step 4 of 5: phosphopyruvate hydratase (EC 4.2.1.11). Genes: eno (Metal_1427, H8GK88)
  (2R)-2-phosphoglycerate = phosphoenolpyruvate + H2O [RHEA:10164]
Step 5 of 5: pyruvate kinase (EC 2.7.1.40). Genes: Metal_0281 (H8GLU8)
  pyruvate + ATP = phosphoenolpyruvate + ADP + H(+) [RHEA:18157]
